3-phosphoinositide biosynthesis

Organism: Zea mays CML103
Source: MaizeGDB_E2P2_CML103 E2P2 pathway table (computationally predicted pathway/genome database)

Identifier: PWY-6352
Synonyms: phosphatidylinositol-3,4-bisphosphate biosynthesis; phosphatidylinositol 3-phosphate biosynthesis; phosphatidylinositol-3,4,5-triphosphate biosynthesis
Pathway class: Phospholipid Biosynthesis
Linked pathways: myo-inositol -> myo-inositol biosynthesis
Evidence in the reference record: computational

Summary (from the reference record of this pathway):
Phosphoinositides play a key role in signal transduction in the eukaryotic cell, transmitting signals from the cell surface to modulate intracellular processes. One well known phosphoinositide pathway produces the secondary messengers D-myo-inositol (1,4,5)-trisphosphate and diacylglycerol and is described in D-myo-inositol (1,4,5)-trisphosphate biosynthesis.

The 3-phosphoinositide pathway described here is another one of the major pathways of intracellular signal transduction. At the center of this pathway are the phosphatidylinositol 3-kinases (PI 3-kinases), enzymes that produce the monophosphate phosphatidylinositol 3-phosphate, the bisphosphate phosphatidylinositol 3,4-bisphosphate and the trisphosphate phosphatidylinositol 3,4,5-trisphosphate, all important compounds in signaling cascades that influences a wide variety of cellular functions.

The 3-phosphoinositide pathway has been implicated in growth factor-dependent mitogenesis, membrane ruffling and glucose uptake, cell proliferation, oncogenic transformation, cell survival, cell migration, and intracellular protein trafficking. [PMID 8086005]. Some of the products of the PI 3-kinases, namely phosphatidylinositol 3,4-bisphosphate and the trisphosphate phosphatidylinositol 3,4,5-trisphosphate, are almost absent in quiescent cells but are produced rapidly upon stimulation by a variety of factors, suggesting a likely function as second messengers. In addition, these compounds do not seem to be substrates for phospholipases C [PMID 2553693], and it has been proposed that they may act via the activation of certain protein kinases such as Akt/RAC/PKB and certain protein kinase C isoforms [PMID 8181054, 7798235].

The enzymes responsible for the generation of 3' phosphoinositides, phosphatidylinositol 3-kinases, have been assigned to three classes based on structural similarity, substrate specificity, and probable mechanism of activation [PMID 9247130].

Class I is composed of heterodimeric enzymes, each containing one catalytic subunit, encoded by PIK3CA, PIK3CB, PIK3CG or PIK3CD, and one regulatory subunit, encoded by PIK3R1, PIK3R2, PIK3R3, PIK3R5 or PIK3R6. Even though all class I enzymes can phosphorylate in vitro phosphatidylinositol, a 1-phosphatidyl-1D-myo-inositol 4-phosphate and a 1-phosphatidyl-1D-myo-inositol 4,5-bisphosphate, only the later is beleived to be the in vivo substrate (EC 2.7.1.153).

Class II enzymes are monomeric proteins that are distinguished by a carboxy-terminal C2 (CalB) Ca2+-binding domain [PMID 9632630], and are encoded by PIK3C2A, PIK3C2B and PIK3C2G. They accept several types of substrates, and are the only mammalian enzyme thought to catalyze EC 2.7.1.154.

Class III enzymes are heterodimeric, composed of a catalytic subunit (PIK3C3) and a regulatory subunit (PIK3R4). These enzymes, which are homologs of the yeast Vps34p protein, can only phosphorylate an L-1-phosphatidyl-inositol (EC 2.7.1.137).

Reactions in order:
1. a CDP-diacylglycerol + myo-inositol => a 1-phosphatidyl-1D-myo-inositol + CMP + H+ (EC 2.7.8.11; 2.7.8.11-RXN)
   enzyme: CDP-diacylglycerol--inositol 3-phosphatidyltransferase, encoded by Zm00021ab278590, Zm00021ab396140
2. a 1-phosphatidyl-1D-myo-inositol + ATP => a 1-phosphatidyl-1D-myo-inositol 3-phosphate + ADP + H+ (EC 2.7.1.137; 1-PHOSPHATIDYLINOSITOL-3-KINASE-RXN)
   enzyme: phosphatidylinositol 3-kinase, encoded by Zm00021ab180430, Zm00021ab295860, Zm00021ab412370
3. a 1-phosphatidyl-1D-myo-inositol 3-phosphate + ATP => 1-phosphatidyl-1D-myo-inositol 3,5-bisphosphate + ADP + H+ (EC 2.7.1.150; 2.7.1.150-RXN)
   enzyme: 1-phosphatidylinositol-3-phosphate 5-kinase, encoded by Zm00021ab019150, Zm00021ab041890, Zm00021ab076950, Zm00021ab128770, Zm00021ab147500, Zm00021ab176440, Zm00021ab179100, Zm00021ab180870, Zm00021ab185780, Zm00021ab198500, Zm00021ab233400, Zm00021ab253240, Zm00021ab263850, Zm00021ab284890, Zm00021ab302840, Zm00021ab317540
   follows step 4
4. 1-phosphatidyl-1D-myo-inositol 3,5-bisphosphate + H2O => a 1-phosphatidyl-1D-myo-inositol 3-phosphate + phosphate (EC 3.1.3; RXN-10938)
   no enzyme is linked to this step in the database
5. a 1-phosphatidyl-1D-myo-inositol + ATP => a 1-phosphatidyl-1D-myo-inositol 4-phosphate + ADP + H+ (EC 2.7.1.67; 1-PHOSPHATIDYLINOSITOL-KINASE-RXN)
   enzyme: 1-phosphatidylinositol 4-kinase, encoded by Zm00021ab027240, Zm00021ab087620, Zm00021ab099590, Zm00021ab101760, Zm00021ab126030, Zm00021ab129590, Zm00021ab170570, Zm00021ab214980, Zm00021ab219210, Zm00021ab282430, Zm00021ab295970, Zm00021ab303010, Zm00021ab321500, Zm00021ab327200, Zm00021ab338700, Zm00021ab340370, Zm00021ab351530, Zm00021ab377290, Zm00021ab387080, Zm00021ab388890, Zm00021ab436160, Zm00021ab441070
   follows step 1
6. a 1-phosphatidyl-1D-myo-inositol 4-phosphate + ATP => a 1-phosphatidyl-1D-myo-inositol 4,5-bisphosphate + ADP + H+ (EC 2.7.1.68; 2.7.1.68-RXN)
   enzyme: 1-phosphatidylinositol-4-phosphate 5-kinase, encoded by Zm00021ab011650, Zm00021ab017350, Zm00021ab017360, Zm00021ab023860, Zm00021ab038000, Zm00021ab044680, Zm00021ab054730, Zm00021ab055000, Zm00021ab093380, Zm00021ab100760, Zm00021ab111220, Zm00021ab143140, Zm00021ab178500, Zm00021ab219540, Zm00021ab223790, Zm00021ab232070, Zm00021ab247950, Zm00021ab320280, Zm00021ab326290, Zm00021ab335550, Zm00021ab397040, Zm00021ab400540
7. a 1-phosphatidyl-1D-myo-inositol 4,5-bisphosphate + ATP => 1-phosphatidyl-1D-myo-inositol 3,4,5-trisphosphate + ADP + H+ (EC 2.7.1.153; 2.7.1.153-RXN)
   no enzyme is linked to this step in the database
8. a 1-phosphatidyl-1D-myo-inositol 4-phosphate + ATP => a 1-phosphatidyl-1D-myo-inositol 3,4-bisphosphate + ADP + H+ (EC 2.7.1.154; 2.7.1.154-RXN)
   enzyme: phosphatidylinositol-4-phosphate 3-kinase, encoded by Zm00021ab010290
   follows step 5

Genes (66): Zm00021ab278590, Zm00021ab396140, Zm00021ab180430, Zm00021ab295860, Zm00021ab412370, Zm00021ab019150, Zm00021ab041890, Zm00021ab076950, Zm00021ab128770, Zm00021ab147500, Zm00021ab176440, Zm00021ab179100, Zm00021ab180870, Zm00021ab185780, Zm00021ab198500, Zm00021ab233400, Zm00021ab253240, Zm00021ab263850, Zm00021ab284890, Zm00021ab302840, Zm00021ab317540, Zm00021ab027240, Zm00021ab087620, Zm00021ab099590, Zm00021ab101760, Zm00021ab126030, Zm00021ab129590, Zm00021ab170570, Zm00021ab214980, Zm00021ab219210, Zm00021ab282430, Zm00021ab295970, Zm00021ab303010, Zm00021ab321500, Zm00021ab327200, Zm00021ab338700, Zm00021ab340370, Zm00021ab351530, Zm00021ab377290, Zm00021ab387080, Zm00021ab388890, Zm00021ab436160, Zm00021ab441070, Zm00021ab011650, Zm00021ab017350, Zm00021ab017360, Zm00021ab023860, Zm00021ab038000, Zm00021ab044680, Zm00021ab054730, Zm00021ab055000, Zm00021ab093380, Zm00021ab100760, Zm00021ab111220, Zm00021ab143140, Zm00021ab178500, Zm00021ab219540, Zm00021ab223790, Zm00021ab232070, Zm00021ab247950, Zm00021ab320280, Zm00021ab326290, Zm00021ab335550, Zm00021ab397040, Zm00021ab400540, Zm00021ab010290
